Adenosylcobalamin biosynthesis in Tenacibaculum soleae

Class: Cofactor biosynthesis. Proteins placed by automatic annotation (unreviewed entries).

Sub-pathway: cob(II)yrinate a,c-diamide from sirohydrochlorin (anaerobic route)
Step 6 of 10: cobalt-precorrin-5B (C(1))-methyltransferase (EC 2.1.1.195). Genes: cbiD (BA195_13525, A0A1B9XWE1)
  Co-precorrin-5B + S-adenosyl-L-methionine = Co-precorrin-6A + S-adenosyl-L-homocysteine [RHEA:26285]
Step 10 of 10: cobyrinate a,c-diamide synthase (glutamine-hydrolyzing) (EC 6.3.5.11). Genes: cbiA (BA195_13510, A0A1B9XWF3)
  cob(II)yrinate + 2 L-glutamine + 2 ATP + 2 H2O = cob(II)yrinate a,c diamide + 2 L-glutamate + 2 ADP + 2 phosphate + 2 H(+) [RHEA:26289]

Sub-pathway: adenosylcobalamin from cob(II)yrinate a,c-diamide
Step 2 of 7: corrinoid adenosyltransferase (EC 2.5.1.17). Genes: BA195_07415 (A0A1B9XYX0)
  2 cob(II)yrinate a,c diamide + reduced [electron-transfer flavoprotein] + 2 ATP = 2 adenosylcob(III)yrinate a,c-diamide + 2 triphosphate + oxidized [electron-transfer flavoprotein] + 3 H(+) [RHEA:11528]
  2 cob(II)alamin + reduced [electron-transfer flavoprotein] + 2 ATP = 2 adenosylcob(III)alamin + 2 triphosphate + oxidized [electron-transfer flavoprotein] + 3 H(+) [RHEA:28671]
Step 2 of 7: corrinoid adenosyltransferase (EC 2.5.1.17). Genes: BA195_13505 (A0A1B9XWC4)
  2 cob(II)alamin + reduced [electron-transfer flavoprotein] + 2 ATP = 2 adenosylcob(III)alamin + 2 triphosphate + oxidized [electron-transfer flavoprotein] + 3 H(+) [RHEA:28671]
  2 cob(II)yrinate a,c diamide + reduced [electron-transfer flavoprotein] + 2 ATP = 2 adenosylcob(III)yrinate a,c-diamide + 2 triphosphate + oxidized [electron-transfer flavoprotein] + 3 H(+) [RHEA:11528]
Step 5 of 7: adenosylcobinamide-phosphate guanylyltransferase (EC 2.7.7.62); adenosylcobinamide kinase (EC 2.7.1.156). Genes: BA195_11645 (A0A1B9XXW2)
  adenosylcob(III)inamide phosphate + GTP + H(+) = adenosylcob(III)inamide-GDP + diphosphate [RHEA:22712]
  adenosylcob(III)inamide + GTP = adenosylcob(III)inamide phosphate + GDP + H(+) [RHEA:15765]
  adenosylcob(III)inamide + ATP = adenosylcob(III)inamide phosphate + ADP + H(+) [RHEA:15769]
Step 7 of 7: adenosylcobinamide-GDP ribazoletransferase (EC 2.7.8.26). Genes: cobS (BA195_11635, A0A1B9XXL4)
  alpha-ribazole + adenosylcob(III)inamide-GDP = adenosylcob(III)alamin + GMP + H(+) [RHEA:16049]
  alpha-ribazole 5'-phosphate + adenosylcob(III)inamide-GDP = adenosylcob(III)alamin 5'-phosphate + GMP + H(+) [RHEA:23560]

Not placed at a step:
Other members. Genes: BA195_13535 (A0A1B9XWC6), BA195_13555 (A0A1B9XWC7), BA195_13530 (A0A1B9XWD0), cobD (BA195_13590, A0A1B9XWD8), BA195_13540 (A0A1B9XWH4), BA195_13550 (A0A1B9XWI7), cobQ (BA195_13600, A0A1B9XWJ7)
